Pantothenate and CoA biosynthesis - Methyloraptor flagellatus
KEGG pathway mflg00770
Organism: Methyloraptor flagellatus (Prokaryotes > Bacteria > Alphaproteobacteria > Methyloraptor)
Projected from a reference pathway through KEGG orthologs, so not all of it need apply to this organism.
Only part of this genome's gene assignments is listed here.
Class: Metabolism > Metabolism of cofactors and vitamins

## Pantothenate biosynthesis, valine/L-aspartate => pantothenate (module M00119, partly present)
(1) L-Valine <=> 3-Methyl-2-oxobutanoic acid. L-Valine + 2-Oxoglutarate <=> 3-Methyl-2-oxobutanoic acid + L-Glutamate (R01214, EC 2.6.1.42). Catalysed by branched-chain amino acid aminotransferase: ABS361_02185.
(2) 3-Methyl-2-oxobutanoic acid => 2-Dehydropantoate. 5,10-Methylenetetrahydrofolate + 3-Methyl-2-oxobutanoic acid + H2O <=> Tetrahydrofolate + 2-Dehydropantoate (R01226, EC 2.1.2.11). Catalysed by 3-methyl-2-oxobutanoate hydroxymethyltransferase: panB (ABS361_00655).
(3) 2-Dehydropantoate <=> (R)-Pantoate. Reaction R02472.
(4) New starting compound: L-Aspartate => beta-Alanine. Reaction R00489.
(5) (R)-Pantoate + beta-Alanine => Pantothenate. ATP + (R)-Pantoate + beta-Alanine <=> AMP + Diphosphate + Pantothenate (R02473, EC 6.3.2.1). Catalysed by pantoate--beta-alanine ligase: panC (ABS361_04860).

## Coenzyme A biosynthesis, pantothenate => CoA (module M00120, partly present)
(1) Pantothenate => D-4'-Phosphopantothenate. ATP + Pantothenate <=> ADP + D-4'-Phosphopantothenate (R03018, EC 2.7.1.33). Catalysed by type I pantothenate kinase: coaA (ABS361_16785).
(2) D-4'-Phosphopantothenate => (R)-4'-Phosphopantothenoyl-L-cysteine. Reaction R04230 or R04231.
(3) (R)-4'-Phosphopantothenoyl-L-cysteine => Pantetheine 4'-phosphate. Reaction R03269.
(4) Pantetheine 4'-phosphate <=> Dephospho-CoA. ATP + Pantetheine 4'-phosphate <=> Diphosphate + Dephospho-CoA (R03035, EC 2.7.7.3). Catalysed by pantetheine-phosphate adenylyltransferase: coaD (ABS361_06785).
(5) Dephospho-CoA => CoA. ATP + Dephospho-CoA <=> ADP + CoA (R00130, EC 2.7.1.24). Catalysed by dephospho-CoA kinase: coaE (ABS361_18780).

## Further reactions
3-Aminopropanal => beta-Alanine. 3-Aminopropanal + NAD+ + H2O <=> beta-Alanine + NADH + H+ (R00904, EC 1.2.1.3). Catalysed by aldehyde dehydrogenase (NAD+): ABS361_05260, ABS361_22020.
Pantetheine 4'-phosphate <=> Dephospho-CoA. Dephospho-CoA + H2O <=> Pantetheine 4'-phosphate + AMP (R03036, EC 3.6.1.9). Catalysed by nucleoside triphosphate diphosphatase: mazG (ABS361_07360).
CoA + Apo-[acyl-carrier protein] => Acyl-carrier protein + Adenosine 3',5'-bisphosphate. CoA + Apo-[acyl-carrier protein] <=> Adenosine 3',5'-bisphosphate + Acyl-carrier protein (R01625, EC 2.7.8.7). Catalysed by holo-[acyl-carrier protein] synthase: acpS (ABS361_10590).
Pyruvate => (S)-2-Acetolactate. (S)-2-Acetolactate + CO2 <=> 2 Pyruvate (R00226, EC 2.2.1.6). Catalysed by acetolactate synthase I/II/III large subunit: ABS361_14140; acetolactate synthase I/III small subunit: ilvN (ABS361_03070).
(S)-2-Acetolactate => (R)-2,3-Dihydroxy-3-methylbutanoate. (R)-2,3-Dihydroxy-3-methylbutanoate + NADP+ <=> (S)-2-Acetolactate + NADPH + H+ (R04439, EC 1.1.1.86). Catalysed by ketol-acid reductoisomerase: ilvC (ABS361_03095).
(R)-2,3-Dihydroxy-3-methylbutanoate => 3-Methyl-2-oxobutanoic acid. (R)-2,3-Dihydroxy-3-methylbutanoate <=> 3-Methyl-2-oxobutanoic acid + H2O (R04441, EC 4.2.1.9). Catalysed by dihydroxy-acid dehydratase: ilvD (ABS361_11500).
5,6-Dihydrouracil <=> Uracil. 5,6-Dihydrouracil + NAD+ <=> Uracil + NADH + H+ (R00977, EC 1.3.1.1). Catalysed by dihydropyrimidine dehydrogenase (NAD+) subunit PreA: preA (ABS361_16385).
5,6-Dihydrouracil => 3-Ureidopropionate. 5,6-Dihydrouracil + H2O <=> 3-Ureidopropionate (R02269, EC 3.5.2.2). Catalysed by dihydropyrimidinase: hydA (ABS361_01095), hydA (ABS361_16270).
Pantetheine => Pantetheine 4'-phosphate. ATP + Pantetheine <=> ADP + Pantetheine 4'-phosphate (R02971, EC 2.7.1.33). Catalysed by type I pantothenate kinase: coaA.
N-((R)-Pantothenoyl)-L-cysteine => (R)-4'-Phosphopantothenoyl-L-cysteine. ATP + N-((R)-Pantothenoyl)-L-cysteine <=> ADP + (R)-4'-Phosphopantothenoyl-L-cysteine (R04391, EC 2.7.1.33). Catalysed by type I pantothenate kinase: coaA.

## Modules complete in this genome
Valine/isoleucine biosynthesis, pyruvate => valine / 2-oxobutanoate => isoleucine (M00019)
Pyrimidine degradation, uracil => beta-alanine, thymine => 3-aminoisobutanoate (M00046)
